Capsule polysaccharide biosynthesis in Enterococcus florum

Class: Capsule biogenesis. Proteins placed by automatic annotation (unreviewed entries).

Member: non-specific protein-tyrosine kinase (EC 2.7.10.2). Genes: cap5B_2 (NRIC_11820, A0A4P5PAL1), cap5B_4 (NRIC_36990, A0A4P5PHK6), cap5B_3 (NRIC_30240, A0A4P5PPZ8), cap5B_1 (NRIC_11800, A0A4V0WPB6)
  L-tyrosyl-[protein] + ATP = O-phospho-L-tyrosyl-[protein] + ADP + H(+) [RHEA:10596]
